D-ribose degradation in Diploscapter pachys

Class: Carbohydrate metabolism. Proteins placed by automatic annotation (unreviewed entries).

Sub-pathway: D-ribose 5-phosphate from beta-D-ribopyranose
Step 2 of 2: ribokinase (EC 2.7.1.15). Genes: WR25_14508 (A0A2A2KYS8), WR25_14152 (A0A2A2LSL2)
  D-ribose + ATP = D-ribose 5-phosphate + ADP + H(+) [RHEA:13697]
